Phospholipid metabolism in Buttiauxella noackiae ATCC 51607

Class: Lipid metabolism. Proteins placed by automatic annotation (unreviewed entries).

Member: acyl phosphate:glycerol-3-phosphate acyltransferase (EC 2.3.1.275). Genes: plsY (M979_4137, A0A1B7HH49)
  an acyl phosphate + sn-glycerol 3-phosphate = a 1-acyl-sn-glycero-3-phosphate + phosphate [RHEA:34075]
Member: phosphate acyltransferase (EC 2.3.1.274). Genes: plsX (M979_0788, A0A1B7HY78)
  a fatty acyl-[ACP] + phosphate = an acyl phosphate + holo-[ACP] [RHEA:42292]
